Organism: Panicum hallii
Source: MapMan bin assignment (PLAZA 5.0)

Genes assigned to this bin (3):
- Pahal.1G436300
- Pahal.6G031600
- Pahal.9G427800

MapMan bin: Protein homeostasis > protein quality control > plastidial Hsp70 chaperone system > co-chaperone (Hsp40)
Identifier: 19.1.4.2
Parent bin: Protein homeostasis > protein quality control > plastidial Hsp70 chaperone system
